Pathway: Endocytosis - Anopheles darlingi (American malaria mosquito)
KEGG pathway adar04144
Organism: Anopheles darlingi (American malaria mosquito) (Eukaryotes > Animals > Insects > Diptera)
Derived from the reference map by orthology, which does not show that the pathway is active here.
Only part of this genome's gene assignments is listed here.
Class: Cellular Processes > Transport and catabolism

## Interactions and regulation (reference wiring, genes placed by orthology)
- 125950510 [TGFBR1] phosphorylates Smox.
- The complex of EndoA/EndoB + Cbl binds Egfr/125959072 [FGFR2].
- The complex of lqf + Eps-15 binds Egfr/125959072 [FGFR2].
- Cbl/Traf6/125952494 [NEDD4] ubiquitinates Egfr/125959072 [FGFR2].
- Vps45 binds Rbsn-5.
- Rbsn-5 binds Past1.
- Past1 binds Rip11.
- Rip11 binds Rab11.
- Chmp1 binds Vps2.

## Genes
- PIP5K59B (125949805): 1-phosphatidylinositol-4-phosphate 5-kinase [K00889; EC 2.7.1.68]
- Gprk1 (125957470): beta-adrenergic-receptor kinase [K00910; EC 2.7.11.15]
- Pld (125953397): phospholipase D1/2 [K01115; EC 3.1.4.4]
- shi (125950342): dynamin 1/3 [K01528; EC 3.6.5.5]
- Traf6 (125952261): TNF receptor-associated factor 6 [K03175; EC 2.3.2.27]
- 125949726: heat shock protein 70 B2 [K03283]
- 125949728: heat shock protein 70 B2 [K03283]
- baz (125949211): partitioning defective protein 3 [K04237]
- Egfr (125959719): epidermal growth factor receptor [K04361; EC 2.7.10.1]
- Cdc42 (125948631): cell division control protein 42 [K04393]
- krz (125954285): beta-arrestin [K04439]
- Rho1 (125954656): Ras homolog gene family, member A [K04513]
- Chc (125950336): clathrin heavy chain [K04646]
- 125950510: TGF-beta receptor type-1 [K04674; EC 2.7.11.30]
- Sara (125950587): MAD, mothers against decapentaplegic interacting protein [K04679]
- Cbl (125954774): E3 ubiquitin-protein ligase CBL [K04707; EC 2.3.2.27]
- 125959072: fibroblast growth factor receptor 2 [K05093; EC 2.7.10.1]
- Src64B (125954444): tyrosine-protein kinase Src [K05704; EC 2.7.10.2]
- Arpc5 (125952046): actin related protein 2/3 complex, subunit 5 [K05754]
- Arpc4 (125959959): actin related protein 2/3 complex, subunit 4 [K05755]
- Arpc3A (125949062): actin related protein 2/3 complex, subunit 3 [K05756]
- Arpc1 (125952566): actin related protein 2/3 complex, subunit 1A/1B [K05757]
- Arpc2 (125951560): actin related protein 2/3 complex, subunit 2 [K05758]
- aPKC (125953941): atypical protein kinase C iota type [K06069; EC 2.7.11.13]
- par-6 (125954195): partitioning defective protein 6 [K06093]
- Lerp (125956234): insulin-like growth factor 2 receptor [K06564]
- Rab5 (125951644): Ras-related protein Rab-5B [K07888]
- Rab7 (125949176): Ras-related protein Rab-7A [K07897; EC 3.6.5.2]
- Rab8 (125952781): Ras-related protein Rab-8A [K07901]
- Rab10 (125951331): Ras-related protein Rab-10 [K07903]
- Rab11 (125948628): Ras-related protein Rab-11A [K07904]
- Arf79F (125958293): ADP-ribosylation factor 1/2 [K07937]
- Arf102F (125948009): ADP-ribosylation factor 4 [K07939]
- Arf51F (125957433): ADP-ribosylation factor 6 [K07941]
- Gprk2 (125950238): G protein-coupled receptor kinase [K08291; EC 2.7.11.16]
- cpa (125957668): F-actin-capping protein subunit alpha [K10364]
- cpb (125950116): F-actin-capping protein subunit beta [K10365]
- Khc (125950989): kinesin family member 5 (plus-end-directed kinesin ATPase) [K10396; EC 5.6.1.3]
- 125952494: E3 ubiquitin-protein ligase Nedd-4-like isoform X1 [K10591; EC 2.3.2.26]
- EndoA (125956199): endophilin-A [K11247]
- EndoB (125956376): endophilin-B1 [K11248]
- AP-2alpha (125950084): AP-2 complex subunit alpha [K11824]
- AP-2mu (125958338): AP-2 complex subunit mu-1 [K11826]
- AP-2sigma (125949063): AP-2 complex subunit sigma-1 [K11827]
- Usp8 (125952714): ubiquitin carboxyl-terminal hydrolase 8 [K11839; EC 3.4.19.12]
- 125948200: STAM-binding protein [K11866; EC 3.4.19.12]
- Hrs (125951760): hepatocyte growth factor-regulated tyrosine kinase substrate [K12182]
- TSG101 (125957360): ESCRT-I complex subunit TSG101 [K12183]
- Vps28 (125957621): ESCRT-I complex subunit VPS28 [K12184]
- lsn (125949945): ESCRT-II complex subunit VPS22 [K12188]
- Vps25 (125953671): ESCRT-II complex subunit VPS25 [K12189]
- Vps36 (125956513): ESCRT-II complex subunit VPS36 [K12190]
- Vps2 (125959957): charged multivesicular body protein 2A [K12191]
- Vps24 (125951209): charged multivesicular body protein 3 [K12193]
- Vps20 (125957351): charged multivesicular body protein 6 [K12195]
- Chmp1 (125954514): charged multivesicular body protein 1 [K12197]
- Vps60 (125955864): charged multivesicular body protein 5 [K12198]
- lqf (125954978): epsin [K12471]
- Eps-15 (125959038): epidermal growth factor receptor substrate 15 [K12472]
- Dab (125956820): disabled homolog 2 [K12475]
- Vps45 (125951139): vacuolar protein sorting-associated protein 45 [K12479]
- Rbpn-5 (125956733): Rab GTPase-binding effector protein 1 [K12480]
- Rbsn-5 (125960010): rabenosyn-5 [K12481]
- 125950757: RUN and FYVE domain-containing protein 1/2 [K12482]
- Past1 (125951278): EH domain-containing protein 1 [K12483]
- Rip11 (125952345): Rab11 family-interacting protein 1/2/5 [K12484]
- 125958200: stromal membrane-associated protein [K12486]
- Git (125957397): G protein-coupled receptor kinase interactor 2 [K12487]
- Asap (125954698): Arf-GAP with SH3 domain, ANK repeat and PH domain-containing protein [K12488]
- CenB1A (125954951): Arf-GAP with coiled-coil, ANK repeat and PH domain-containing protein [K12489]
- CenG1A (125952301): Arf-GAP with GTPase, ANK repeat and PH domain-containing protein 1/3/4/5/6/9/11 [K12491]
- ArfGAP1 (125955292): ADP-ribosylation factor GTPase-activating protein 1 [K12492]
- ArfGAP3 (125955161): ADP-ribosylation factor GTPase-activating protein 2/3 [K12493]
- Efa6 (125955286): PH and SEC7 domain-containing protein [K12494]
- 125957121: IQ motif and SEC7 domain-containing protein [K12495]
- 125954116: charged multivesicular body protein 7 [K15053]
- Arp2 (125957656): actin-related protein 2 [K17260]
- step (125948971): cytohesin [K18441]
- Sec71 (125950400): brefeldin A-inhibited guanine nucleotide-exchange protein [K18442]
- garz (125952125): Golgi-specific brefeldin A-resistance guanine nucleotide exchange factor 1 [K18443]
- 125953448: WASH complex subunit 1 [K18461]
- CCDC53 (125955218): WASH complex subunit 3 [K18463]
- Strump (125957308): WASH complex subunit 5 [K18464]
- SWIP (125947904): WASH complex subunit 4 [K18465]
- Vps26 (125957650): vacuolar protein sorting-associated protein 26A/B [K18466]
- Vps29 (125952519): vacuolar protein sorting-associated protein 29 [K18467]
- Vps35 (125956502): vacuolar protein sorting-associated protein 35 [K18468]
- Arp3 (125955861): actin-related protein 3 [K18584]
- 125948123: spartin [K19366]
- Ist1 (125954835): vacuolar protein sorting-associated protein IST1 [K19476]
- Smox (125948761): mothers against decapentaplegic homolog 3 [K23605]
- WASp (125954056): neural Wiskott-Aldrich syndrome protein [K23612]
